EMBL GEMs Campylobacter corcagiensis CIT 045: Alanine and Aspartate Metabolism
Organism: Campylobacter corcagiensis CIT 045
7 reactions and 5 genes.
The model file names no subsystems; reactions are grouped by the subsystem or pathway that their identifiers have in BiGG, VMH, KEGG or MetaCyc, so a group may be only a fragment of its pathway.

- L-Alanine ⇌ D-Alanine in the cytosol. Alanine racemase (EC 5.1.1.1), encoded by WP_025803772.1.
- 2-Oxoglutarate + L-Alanine ⇌ L-Glutamate + Pyruvate in the cytosol. L-alanine transaminase (EC 2.6.1.2), encoded by WP_025802449.1.
- 2-Oxoglutarate + L-Aspartate ⇌ L-Glutamate + Oxaloacetate in the cytosol. Aspartate transaminase (EC 2.6.1.1), encoded by WP_034971553.1.
- L-Asparagine + H2O → L-Aspartate + Ammonium in the periplasm. L-asparaginase (EC 3.5.1.38), encoded by WP_025802244.1.
- L-Asparagine + H2O → L-Aspartate + Ammonium in the cytosol. L-asparaginase (EC 3.5.1.38), encoded by WP_025802244.1.
- L-Aspartate + ATP + Ammonium → AMP + L-Asparagine + H+ + Diphosphate in the cytosol. Asparagine synthetase (EC 6.3.1.1), encoded by WP_025802244.1.
- L-Aspartate → Fumarate + Ammonium in the cytosol. L-aspartase (EC 4.3.1.1), encoded by WP_025803411.1.